L-proline degradation into L-glutamate in Marixanthomonas spongiae

Class: Amino-acid degradation. Proteins placed by automatic annotation (unreviewed entries).

Sub-pathway: L-glutamate from L-proline
Step 2 of 2: L-glutamate gamma-semialdehyde dehydrogenase (EC 1.2.1.88). Genes: pruA (DDV96_00500, A0A2U0I8J4)
  L-glutamate 5-semialdehyde + NAD(+) + H2O = L-glutamate + NADH + 2 H(+) [RHEA:30235]
